A KEGG organism pathway
Organism: Corynebacterium silvaticum (Prokaryotes > Bacteria > Actinomycetota > Corynebacterium)
Projected from a reference pathway through KEGG orthologs, so not all of it need apply to this organism.

[Reaction sequence 1]
Step 1: Acetyl-CoA <=> Acetyl phosphate. Acetyl-CoA + Orthophosphate <=> CoA + Acetyl phosphate (R00230, EC 2.3.1.8). Catalysed by phosphate acetyltransferase: CBE74_10485.
Step 2: Acetyl phosphate <=> Acetate. ATP + Acetate <=> ADP + Acetyl phosphate (R00315, EC 2.7.2.1). Catalysed by acetate kinase: CBE74_10480.

[Further reactions]
  L-Alanine <=> Pyruvate. L-Alanine + NAD+ + H2O <=> Pyruvate + Ammonia + NADH + H+ (R00396, EC 1.4.1.1). Catalysed by alanine dehydrogenase: CBE74_07935.

The pathway described above: Taurine and hypotaurine metabolism - Corynebacterium silvaticum
KEGG pathway csil00430
Class: Metabolism > Metabolism of other amino acids

[Modules complete in this genome]
  Phosphate acetyltransferase-acetate kinase pathway, acetyl-CoA => acetate (M00579)
